Organism: Constantimarinum furrinae. Proteins placed by automatic annotation (unreviewed entries).

Sub-pathway: 5-aminolevulinate from L-glutamyl-tRNA(Glu)
Step 1 of 2: glutamyl-tRNA reductase (EC 1.2.1.70). Genes: hemA (ALE3EI_0838, A0A7G8PSU7)
  (S)-4-amino-5-oxopentanoate + tRNA(Glu) + NADP(+) = L-glutamyl-tRNA(Glu) + NADPH + H(+) [RHEA:12344]
Step 2 of 2: glutamate-1-semialdehyde 2,1-aminomutase (EC 5.4.3.8). Genes: hemL (ALE3EI_1391, A0A7G8PUD7)
  (S)-4-amino-5-oxopentanoate = 5-aminolevulinate [RHEA:14265]

Sub-pathway: coproporphyrinogen-III from 5-aminolevulinate
Step 1 of 4: porphobilinogen synthase (EC 4.2.1.24). Genes: ALE3EI_0845 (A0A7G8PSV4)
  2 5-aminolevulinate = porphobilinogen + 2 H2O + H(+) [RHEA:24064]
Step 4 of 4: uroporphyrinogen decarboxylase (EC 4.1.1.37). Genes: hemE (ALE3EI_0841, A0A7G8PSV0)
  uroporphyrinogen III + 4 H(+) = coproporphyrinogen III + 4 CO2 [RHEA:19865]

Sub-pathway: protoporphyrin-IX from protoporphyrinogen-IX
Step 1 of 1. Genes: ALE3EI_0833 (A0A7G8PSU2)
  protoporphyrinogen IX + 3 A = protoporphyrin IX + 3 AH2 [RHEA:62000]

Pathway: protoporphyrin-IX biosynthesis (porphyrin-containing compound metabolism) in Constantimarinum furrinae.
